EMBL GEMs Ohtaekwangia koreensis DSM 25262: Butanoate metabolism
Organism: Ohtaekwangia koreensis DSM 25262
3 reactions and 3 genes.
The model file names no subsystems; reactions are grouped by the subsystem or pathway that their identifiers have in BiGG, VMH, KEGG or MetaCyc, so a group may be only a fragment of its pathway.

1. Acetoin dehydrogenase, EC 1.1.1.303
   Nicotinamide adenine dinucleotide + R Acetoin => H+ + Nicotinamide adenine dinucleotide - reduced + Diacetyl  (cytosol)
   Genes: WP_079687981.1

2. Acetoin dehydrogenase
   Nicotinamide adenine dinucleotide phosphate + R Acetoin => H+ + Nicotinamide adenine dinucleotide phosphate - reduced + Diacetyl  (cytosol)
   Genes: WP_079687981.1

3. HCO3 equilibration reaction, EC 4.2.1.1
   CO2 + H2O <=> H+ + Bicarbonate  (cytosol)
   Genes: WP_079687013.1 or WP_079687014.1 (can also be spontaneous)

Genes: WP_079687981.1, WP_079687013.1, WP_079687014.1